# SapurV1A.0477s0260 targets

Organism: Salix purpurea
Source: PlantRegMap
Method: promoter motif matches that lie in conserved elements or pass the FunTFBS conservation filter

Targets with a functional binding site (FunTFBS) (36):
SapurV1A.0080s0290, SapurV1A.0096s0290, SapurV1A.0344s0110, SapurV1A.0010s0230, SapurV1A.0137s0180, SapurV1A.0046s0400, SapurV1A.0460s0050, SapurV1A.0688s0040, SapurV1A.0616s0070, SapurV1A.2077s0040, SapurV1A.0153s0350, SapurV1A.0114s0330, SapurV1A.0102s0470, SapurV1A.0550s0160, SapurV1A.1318s0060, SapurV1A.0514s0020, SapurV1A.2718s0010, SapurV1A.0071s0610, SapurV1A.0507s0230, SapurV1A.0192s0180, SapurV1A.0717s0080, SapurV1A.0013s0800, SapurV1A.0816s0060, SapurV1A.0010s0840, SapurV1A.2217s0020,
SapurV1A.0160s0180, SapurV1A.0076s0520, SapurV1A.0025s0170, SapurV1A.0550s0170, SapurV1A.0418s0280, SapurV1A.0070s0280, SapurV1A.0523s0070, SapurV1A.0717s0070, SapurV1A.0484s0100, SapurV1A.0636s0160, SapurV1A.0363s0040

Targets with a motif in a conserved element (148):
SapurV1A.3645s0010 SapurV1A.0247s0100 SapurV1A.0013s0780 SapurV1A.0008s0550 SapurV1A.0005s0510 SapurV1A.2178s0020 SapurV1A.0123s0040 SapurV1A.2692s0010 SapurV1A.0233s0370 SapurV1A.0010s0920 SapurV1A.0216s0310 SapurV1A.1472s0080 SapurV1A.1278s0050 SapurV1A.0150s0160 SapurV1A.0083s0430 SapurV1A.1387s0030 SapurV1A.0141s0120 SapurV1A.0041s0660 SapurV1A.0076s0250 SapurV1A.0069s0310 SapurV1A.0040s0440 SapurV1A.0031s0240 SapurV1A.0534s0120 SapurV1A.0220s0010 SapurV1A.0608s0240
SapurV1A.0413s0100 SapurV1A.0002s0570 SapurV1A.0353s0110 SapurV1A.0350s0140 SapurV1A.0002s0440 SapurV1A.0802s0230 SapurV1A.0521s0060 SapurV1A.0315s0070 SapurV1A.0332s0040 SapurV1A.0580s0090 SapurV1A.2543s0020 SapurV1A.0230s0340 SapurV1A.0056s0030 SapurV1A.0068s0570 SapurV1A.0114s0430 SapurV1A.0362s0120 SapurV1A.0015s0090 SapurV1A.0740s0040 SapurV1A.0076s0550 SapurV1A.1007s0050 SapurV1A.1157s0060 SapurV1A.0384s0090 SapurV1A.0095s0640 SapurV1A.0273s0210 SapurV1A.0535s0100
SapurV1A.0420s0180 SapurV1A.0987s0050 SapurV1A.1124s0170 SapurV1A.0051s0030 SapurV1A.1977s0020 SapurV1A.0353s0120 SapurV1A.0442s0310 SapurV1A.0077s0390 SapurV1A.0364s0010 SapurV1A.0500s0200 SapurV1A.0188s0140 SapurV1A.1160s0050 SapurV1A.1536s0040 SapurV1A.0070s0290 SapurV1A.0210s0040 SapurV1A.0281s0030 SapurV1A.0544s0210 SapurV1A.0365s0200 SapurV1A.0317s0200 SapurV1A.0365s0220 SapurV1A.0123s0280 SapurV1A.0015s0850 SapurV1A.0045s0060 SapurV1A.0076s0480 SapurV1A.0711s0090
SapurV1A.0208s0130 SapurV1A.0168s0020 SapurV1A.0389s0330 SapurV1A.0006s1330 SapurV1A.1100s0090 SapurV1A.0045s0390 SapurV1A.0555s0070 SapurV1A.0015s1020 SapurV1A.0273s0020 SapurV1A.0636s0090 SapurV1A.1966s0010 SapurV1A.0645s0090 SapurV1A.0065s0360 SapurV1A.0082s0330 SapurV1A.0201s0060 SapurV1A.0201s0070 SapurV1A.1835s0070 SapurV1A.0308s0260 SapurV1A.0028s0140 SapurV1A.0010s0290 SapurV1A.1055s0160 SapurV1A.0009s1190 SapurV1A.0269s0280 SapurV1A.0221s0180 SapurV1A.0041s0130
SapurV1A.1535s0060 SapurV1A.0281s0020 SapurV1A.0318s0110 SapurV1A.0105s0140 SapurV1A.2640s0020 SapurV1A.0168s0260 SapurV1A.0282s0110 SapurV1A.0201s0140 SapurV1A.0266s0160 SapurV1A.0302s0300 SapurV1A.0806s0260 SapurV1A.0062s0440 SapurV1A.1081s0090 SapurV1A.0029s0660 SapurV1A.3767s0010 SapurV1A.0001s0900 SapurV1A.2616s0010 SapurV1A.1355s0170 SapurV1A.1225s0050 SapurV1A.0350s0100 SapurV1A.0933s0050 SapurV1A.0613s0120 SapurV1A.0841s0060 SapurV1A.0486s0250 SapurV1A.0010s1240
SapurV1A.0025s0160 SapurV1A.0351s0060 SapurV1A.0564s0080 SapurV1A.0092s0130 SapurV1A.3696s0010 SapurV1A.0042s0090 SapurV1A.0025s0600 SapurV1A.0010s0650 SapurV1A.0011s0080 SapurV1A.0050s0720 SapurV1A.0047s0010 SapurV1A.0635s0100 SapurV1A.1579s0030 SapurV1A.0252s0130 SapurV1A.0812s0070 SapurV1A.0608s0200 SapurV1A.0107s0270 SapurV1A.2061s0010 SapurV1A.0155s0080 SapurV1A.0264s0010 SapurV1A.0114s0400 SapurV1A.0232s0020 SapurV1A.3403s0010
